MapMan bin: Cell cycle organisation > organellar DNA replication > RNA primer removal > mitochondrial RNA exonuclease
Species: Saccharum spontaneum
Database: MapMan bin assignment (PLAZA 5.0)
Identifier: 13.5.6.2
Parent bin: Cell cycle organisation > organellar DNA replication > RNA primer removal

Genes assigned to this bin (1):
- Sspon.01G0036600-2D
